MapMan bin: Protein homeostasis > ubiquitin-proteasome system > 26S proteasome > regulation
Species: Triticum turgidum
Database: MapMan bin assignment (PLAZA 5.0)
Identifier: 19.2.5.3
Parent bin: Protein homeostasis > ubiquitin-proteasome system > 26S proteasome
Child terms with annotated genes: Protein homeostasis > ubiquitin-proteasome system > 26S proteasome > regulation > regulatory protein (PTRE1) (3)

Protein homeostasis > ubiquitin-proteasome system > 26S proteasome > regulation > regulatory protein (PTRE1) (3):
TRITD6Bv1G016170, TRITD2Av1G082260, TRITD2Bv1G087980
